glycerol-3-phosphate shuttle

Organism: Salvia miltiorrhiza Bunge
Source: RedsageCyc enzyme list, placed on PMN pathways by enzyme name (computationally predicted pathway/genome database)

Identifier: PWY-6118
Synonyms: G3P shuttle; glycerol-3-P shuttle
Pathway class: Other
Linked pathways: glycerone phosphate -> glycolysis I (from glucose 6-phosphate)
Evidence in the reference record: computational, experimental
References: PMID 2719977

Summary (from the reference record of this pathway):
The rates of oxidation and reduction of NAD and NADH must be balanced for the continuation of both catabolism and anabolism. NADH, produced in the cytosol during glycolysis, need to be oxidized to NAD+. The net NADH oxidation process in the cell occurs primarily via mitochondrial respiration. However, NADH cannot traverse the inner mitochondrial membrane [PMID 16661409]. Therefore, cytosolic reducing equivalents must be transferred to the mitochondria through metabolite shuttles that operate between the two compartments. One such shuttle is the glycerol-3-phosphate shuttle (G3P shuttle). This shuttle involves the combined actions of a cytoplasmic glycerol-3-phosphate dehydrogenase (NAD+) (EC 1.1.1.8) and a FAD-dependent mitochondrial glycerol-3-phosphate dehydrogenase (EC 1.1.5.3). The cytosolic enzyme consumes NADH during the conversion of dihydroxyacetone phosphate to sn-glycerol-3-phosphate, which can pass through the permeable mitochondrial outer membrane. sn-glycerol-3-phosphate is then reoxidized to dihydroxyacetone phosphate at the outer surface of the inner mitochondrial membrane by the mitochondrial FAD-dependent enzyme, which donates the electrons to the mitochondrial quinone pool. The dihydroxyacetone phosphate is subsequently channeled back to the cytosol. The shuttle operates in yeast, animals and plants [PMID 16415206].

Reactions in order:
1. glycerone phosphate + NADH + H+ => sn-glycerol 3-phosphate + NAD+ (EC 1.1.1.8; 1.1.1.8-RXN)
   enzyme: glycerol 3-phosphate dehydrogenase, encoded by SMIL_00005494, SMIL_00006945, SMIL_00025441, SMIL_00005862
   enzyme: Glycerol-3-phosphate dehydrogenase, encoded by SMIL_00011161
   follows step 2
2. an electron-transfer quinone + sn-glycerol 3-phosphate [in] => an electron-transfer quinol + glycerone phosphate [in] (EC 1.1.5.3; RXN-15745; location: inner membrane (sensu Gram-negative Bacteria))
   no enzyme is linked to this step in the database

Genes (5): SMIL_00005494, SMIL_00006945, SMIL_00011161, SMIL_00025441, SMIL_00005862
